Organism: Proteus myxofaciens ATCC 19692. Proteins placed by automatic annotation (unreviewed entries).

Sub-pathway: UMP from uridine
Step 1 of 1: uridine/cytidine kinase (EC 2.7.1.48). Genes: udk (M983_2698, A0A198FH78)
  uridine + ATP = UMP + ADP + H(+) [RHEA:16825]
  cytidine + ATP = CMP + ADP + H(+) [RHEA:24674]

Sub-pathway: uracil from uridine (phosphorylase route)
Step 1 of 1: uridine phosphorylase (EC 2.4.2.3); pyrimidine-nucleoside phosphorylase (EC 2.4.2.2). Genes: M983_2039 (A0A198FR47)
  uridine + phosphate = alpha-D-ribose 1-phosphate + uracil [RHEA:24388]

Sub-pathway: UMP from uracil
Step 1 of 1: uracil phosphoribosyltransferase (EC 2.4.2.9). Genes: upp (M983_0402, A0A198GKB0)
  UMP + diphosphate = 5-phospho-alpha-D-ribose 1-diphosphate + uracil [RHEA:13017]

Pathway: UMP biosynthesis via salvage pathway (pyrimidine metabolism) in Proteus myxofaciens ATCC 19692.
